Cofactor and Prosthetic Group Biosynthesis in Mycoplasma feriruminatoris G5847
Subsystem of EMBL GEMs Mycoplasma feriruminatoris G5847, a genome-scale metabolic model of Mycoplasma feriruminatoris G5847. It holds 38 reactions and 16 genes.
The model file names no subsystems; reactions are grouped by the subsystem or pathway that their identifiers have in BiGG, VMH, KEGG or MetaCyc, so a group may be only a fragment of its pathway.

1. Biotin synthase (ala-L producing) (BTS2)
   L-Cysteine + Dethiobiotin -> L-Alanine + Biotin + 2 H+  (cytosol)

2. Biotin synthase (BTS3r), EC 2.8.1.6
   Dethiobiotin + 2 Sulfur <-> Biotin + Hydrogen sulfide  (cytosol)

3. Dihydrofolate synthase (DHFS), EC 6.3.2.17
   ATP + Dihydropteroate + L-Glutamate -> ADP + 7,8-Dihydrofolate + H+ + Phosphate  (cytosol)
   Genes: WP_008362917.1

4. Dihydrofolate reductase (DHFR), EC 1.5.1.3
   7,8-Dihydrofolate + H+ + NADPH <-> NADP+ + 5,6,7,8-Tetrahydrofolate  (cytosol)

5. 1-deoxy-D-xylulose 5-phosphate synthase (DXPS), EC 2.2.1.7
   Glyceraldehyde 3-phosphate + H+ + Pyruvate -> CO2 + 1-deoxy-D-xylulose 5-phosphate  (cytosol)

6. 1-deoxy-D-xylulose reductoisomerase (DXPRIi), EC 1.1.1.267
   1-deoxy-D-xylulose 5-phosphate + H+ + NADPH -> 2-C-methyl-D-erythritol 4-phosphate + NADP+  (cytosol)

7. 2-C-methyl-D-erythritol 4-phosphate cytidylyltransferase (MEPCT), EC 2.7.7.60
   2-C-methyl-D-erythritol 4-phosphate + CTP + H+ -> 4-(cytidine 5'-diphospho)-2-C-methyl-D-erythritol + Diphosphate  (cytosol)

8. 4-(cytidine 5'-diphospho)-2-C-methyl-D-erythritol kinase (CDPMEK), EC 2.7.1.148
   4-(cytidine 5'-diphospho)-2-C-methyl-D-erythritol + ATP -> 2-phospho-4-(cytidine 5'-diphospho)-2-C-methyl-D-erythritol + ADP + H+  (cytosol)

9. 2-C-methyl-D-erythritol 2,4-cyclodiphosphate synthase (MECDPS), EC 4.6.1.12
   2-phospho-4-(cytidine 5'-diphospho)-2-C-methyl-D-erythritol -> 2-C-methyl-D-erythritol 2,4-cyclodiphosphate + CMP  (cytosol)

10. 2C-methyl-D-erythritol 2,4 cyclodiphosphate dehydratase (MECDPDH2)
   2-C-methyl-D-erythritol 2,4-cyclodiphosphate + NADH -> 1-hydroxy-2-methyl-2-(E)-butenyl 4-diphosphate + H2O + NAD+  (cytosol)

11. 1-hydroxy-2-methyl-2-(E)-butenyl 4-diphosphate reductase (dmpp) (DMPPS), EC 1.17.1.2
   H+ + 1-hydroxy-2-methyl-2-(E)-butenyl 4-diphosphate + NADH -> Dimethylallyl diphosphate + H2O + NAD+  (cytosol)

12. Dimethylallyltranstransferase (DMATT), EC 2.5.1.1
   Dimethylallyl diphosphate + Isopentenyl diphosphate -> Geranyl diphosphate + Diphosphate  (cytosol)

13. Geranyltranstransferase (GRTT), EC 2.5.1.10
   Geranyl diphosphate + Isopentenyl diphosphate -> Farnesyl diphosphate + Diphosphate  (cytosol)

14. Octaprenyl pyrophosphate synthase (OCTDPS), EC 2.5.1.90
   Farnesyl diphosphate + 5 Isopentenyl diphosphate -> All-trans-Octaprenyl diphosphate + 5 Diphosphate  (cytosol)

15. 1,4-dihydroxy-2-naphthoate octaprenyltransferase (DHNAOT)
   1,4-Dihydroxy-2-naphthoate + All-trans-Octaprenyl diphosphate -> 2-Demethylmenaquinone 8 + CO2 + H+ + Diphosphate  (cytosol)

16. S-adenosylmethione:2-demethylmenaquinone methyltransferase (AMMQT8_2)
   2-Demethylmenaquinone 8 + S-Adenosyl-L-methionine -> S-Adenosyl-L-homocysteine + H+ + Menaquinone 8  (cytosol)

17. 1-hydroxy-2-methyl-2-(E)-butenyl 4-diphosphate reductase (ipdp) (IPDPS), EC 1.17.1.2
   H+ + 1-hydroxy-2-methyl-2-(E)-butenyl 4-diphosphate + NADH -> H2O + Isopentenyl diphosphate + NAD+  (cytosol)

18. Glutathione oxidoreductase (GTHOr), EC 1.8.1.7
   Oxidized glutathione + H+ + NADPH <-> 2 Reduced glutathione + NADP+  (cytosol)
   Genes: WP_008362790.1

19. GTP cyclohydrolase I (GTPCI), EC 3.5.4.16
   GTP + H2O -> 2-Amino-4-hydroxy-6-(erythro-1,2,3-trihydroxypropyl)dihydropteridine triphosphate + Formate + H+  (cytosol)

20. GTP diphosphokinase (GTPDPK), EC 2.7.6.5
   ATP + GTP -> AMP + Guanosine 3'-diphosphate 5'-triphosphate + H+  (cytosol)
   Genes: MFERI15220_RS02260

21. Guanosine 3'-diphosphate 5'-triphosphate 3'-diphosphatase (GDPTPDP), EC 3.1.7.2
   Guanosine 3'-diphosphate 5'-triphosphate + H2O -> GTP + Diphosphate  (cytosol)

22. NAD diphosphatase (NADDP), EC 3.6.1.9
   H2O + NAD+ -> AMP + 2 H+ + NMN  (cytosol)
   Genes: WP_008362562.1

23. Nicotinamide-nucleotide adenylyltransferase (NMNAT), EC 2.7.7.18
   ATP + H+ + NMN -> NAD+ + Diphosphate  (cytosol)
   Genes: MFERI15220_RS02420

24. NAD kinase (NADK), EC 2.7.1.23
   ATP + NAD+ -> ADP + H+ + NADP+  (cytosol)
   Genes: MFERI15220_RS02980

25. NADP phosphatase (NADPPPS), EC 3.1.3.-
   H2O + NADP+ -> NAD+ + Phosphate  (cytosol)

26. NAD synthase (nh3) (NADS1), EC 6.3.1.5
   ATP + Deamino-NAD+ + Ammonium -> AMP + H+ + NAD+ + Diphosphate  (cytosol)
   Genes: WP_008363879.1

27. Nicotinamidase (NNAM), EC 3.5.1.19
   H2O + Nicotinamide -> Nicotinate + Ammonium  (cytosol)
   Genes: MFERI15220_RS04195

28. Naphthoate synthase (NPHS), EC 4.1.3.36
   O-Succinylbenzoyl-CoA -> CoA + 1,4-Dihydroxy-2-naphthoate  (cytosol)

29. Pantothenate kinase (PNTK), EC 2.7.1.33
   ATP + (R)-Pantothenate -> D-4'-Phosphopantothenate + ADP + H+  (cytosol)
   Genes: udk

30. Phosphopantothenoylcysteine decarboxylase (PPCDC), EC 4.1.1.36
   N-((R)-4-Phosphopantothenoyl)-L-cysteine + H+ -> CO2 + Pantetheine 4'-phosphate  (cytosol)

31. Pantetheine-phosphate adenylyltransferase (PTPATi), EC 2.7.7.3
   ATP + H+ + Pantetheine 4'-phosphate -> Dephospho-CoA + Diphosphate  (cytosol)
   Genes: coaD

32. Dephospho-CoA kinase (DPCOAK), EC 2.7.1.24
   ATP + Dephospho-CoA -> ADP + CoA + H+  (cytosol)
   Genes: WP_040538467.1

33. Riboflavin kinase (RBFK), EC 2.7.1.26
   ATP + Riboflavin -> ADP + FMN + H+  (cytosol)
   Genes: WP_008362940.1

34. FMN adenylyltransferase (FMNAT), EC 2.7.7.2
   ATP + FMN + H+ -> FAD + Diphosphate  (cytosol)
   Genes: WP_008362940.1

35. Thiamine kinase (TMK), EC 2.7.1.89
   ATP + Thiamin -> ADP + H+ + Thiamin monophosphate  (cytosol)

36. Thiamine-phosphate kinase (TMPK), EC 2.7.4.16
   ATP + Thiamin monophosphate -> ADP + Thiamine diphosphate  (cytosol)
   Genes: WP_008363656.1

37. Pyridoxal kinase (PYDXK), EC 2.7.1.35
   ATP + Pyridoxal -> ADP + H+ + Pyridoxal 5'-phosphate  (cytosol)

38. Pyridoxal 5-phosphate phosphatase (PYDXPP), EC 3.1.3.74
   H2O + Pyridoxal 5'-phosphate -> Phosphate + Pyridoxal  (cytosol)
   Genes: WP_008362897.1 or WP_008362980.1 or WP_008364119.1

Genes: WP_008362917.1, WP_040538467.1, WP_008362940.1, WP_008362790.1, MFERI15220_RS02260, WP_008362562.1, MFERI15220_RS02980, WP_008363879.1, MFERI15220_RS02420, MFERI15220_RS04195, udk, coaD, WP_008362897.1, WP_008362980.1, WP_008364119.1, WP_008363656.1